# Biosynthesis of unsaturated fatty acids - Cycloclasticus sp. P1
KEGG pathway cyq01040
Organism: Cycloclasticus sp. P1 (Prokaryotes > Bacteria > other Gammaproteobacteria > Cycloclasticus)
The steps and any description are KEGG's general ones. This genome's genes are matched to them by orthology.
Class: Metabolism > Lipid metabolism

[Reactions]
Palmitoyl-CoA => Hexadecanoic acid. Palmitoyl-CoA + H2O <=> CoA + Hexadecanoic acid (R01274, EC 3.1.2.2, 3.1.2.-). Catalysed by acyl-CoA thioesterase I: tesA (Q91_0593).
Stearoyl-CoA => Oleoyl-CoA. Stearoyl-CoA + 2 Ferrocytochrome b5 + Oxygen + 2 H+ <=> Oleoyl-CoA + 2 Ferricytochrome b5 + 2 H2O (R02222, EC 1.14.19.1). Catalysed by stearoyl-CoA desaturase (Delta-9 desaturase): Q91_0655.
Palmitoyl-CoA => Palmitoleoyl-CoA. Palmitoyl-CoA + 2 Ferrocytochrome b5 + Oxygen + 2 H+ <=> Palmitoleoyl-CoA + 2 Ferricytochrome b5 + 2 H2O (R12173, EC 1.14.19.1). Catalysed by stearoyl-CoA desaturase (Delta-9 desaturase): Q91_0655.
